Vesicle trafficking > post-Golgi trafficking > coat protein recruiting > ARF-GTPase
Populus trichocarpa, MapMan bin assignment (PLAZA 5.0)

Identifier: 22.3.2.1
Parent bin: Vesicle trafficking > post-Golgi trafficking > coat protein recruiting

Genes assigned to this bin (19):
LOC7498230 LOC7476402 LOC18098508 LOC7454501 LOC112325621 LOC7482092 LOC18100535 Potri.013G005600 Potri.005G007400 LOC7495198 Potri.009G096900 LOC7488995 LOC7465227 LOC7459901 LOC7494400 LOC7476225 LOC7481423 LOC7492062 LOC7485865
